A KEGG organism pathway
Organism: Molossus molossus (Pallas's mastiff bat) (Eukaryotes > Animals > Mammals > Chiroptera)
Projected from a reference pathway through KEGG orthologs, so not all of it need apply to this organism.

Reaction sequence 1
Step 1: Glycine => 5-Aminolevulinate. Succinyl-CoA + Glycine <=> 5-Aminolevulinate + CoA + CO2 (R00830, EC 2.3.1.37). Catalysed by 5-aminolevulinate synthase: ALAS1 (118633363), ALAS2 (118636459).
Step 2: 5-Aminolevulinate => Porphobilinogen. 2 5-Aminolevulinate <=> Porphobilinogen + 2 H2O (R00036, EC 4.2.1.24). Catalysed by porphobilinogen synthase: ALAD (118629405).
Step 3: Porphobilinogen => Hydroxymethylbilane. 4 Porphobilinogen + H2O <=> Hydroxymethylbilane + 4 Ammonia (R00084, EC 2.5.1.61). Catalysed by hydroxymethylbilane synthase: HMBS (118627546).
Step 4: Hydroxymethylbilane => Uroporphyrinogen III. Hydroxymethylbilane <=> Uroporphyrinogen III + H2O (R03165, EC 4.2.1.75). Catalysed by uroporphyrinogen-III synthase: UROS (118632168).
Step 5: Uroporphyrinogen III => Coproporphyrinogen III. Uroporphyrinogen III <=> Coproporphyrinogen III + 4 CO2 (R03197, EC 4.1.1.37). Catalysed by uroporphyrinogen decarboxylase: UROD (118626119).
Step 6: Coproporphyrinogen III => Protoporphyrinogen IX. Coproporphyrinogen III + Oxygen <=> Protoporphyrinogen IX + 2 CO2 + 2 H2O (R03220, EC 1.3.3.3). Catalysed by coproporphyrinogen III oxidase: CPOX (118617394).
Step 7: Protoporphyrinogen IX => Protoporphyrin. Protoporphyrinogen IX + 3 Oxygen <=> Protoporphyrin + 3 Hydrogen peroxide (R03222, EC 1.3.3.4). Catalysed by protoporphyrinogen/coproporphyrinogen III oxidase: PPOX (118637262).
Step 8: Protoporphyrin => Heme. Protoporphyrin + Fe2+ <=> Heme + 2 H+ (R00310, EC 4.98.1.1). Catalysed by protoporphyrin/coproporphyrin ferrochelatase: FECH (118618169).

Reaction sequence 2 (genes listed for only part of it)
Step 1: L-Glutamyl-tRNA(Glu) => (S)-4-Amino-5-oxopentanoate. Reaction R04109. No gene is listed for this step.
Step 2: (S)-4-Amino-5-oxopentanoate => 5-Aminolevulinate. Reaction R02272. No gene is listed for this step.
Step 3: 5-Aminolevulinate => Porphobilinogen. Reaction R00036 (ALAD), as in step 2 of reaction sequence 1.
Step 4: Porphobilinogen => Hydroxymethylbilane. Reaction R00084 (HMBS), as in step 3 of reaction sequence 1.
Step 5: Hydroxymethylbilane => Uroporphyrinogen III. Reaction R03165 (UROS), as in step 4 of reaction sequence 1.
Step 6: Uroporphyrinogen III => Coproporphyrinogen III. Reaction R03197 (UROD), as in step 5 of reaction sequence 1.
Step 7: Coproporphyrinogen III => Coproporphyrin III. Coproporphyrinogen III + 3 Oxygen <=> Coproporphyrin III + 3 Hydrogen peroxide (R04178, EC 1.3.3.15). Catalysed by protoporphyrinogen/coproporphyrinogen III oxidase: PPOX.
Step 8: Coproporphyrin III => Fe-coproporphyrin III. Fe-coproporphyrin III + 2 H+ <=> Coproporphyrin III + Fe2+ (R11329, EC 4.99.1.9). Catalysed by protoporphyrin/coproporphyrin ferrochelatase: FECH.
Step 9: Fe-coproporphyrin III => Heme. Reaction R11522. No gene is listed for this step.

Further reactions
* L-Glutamate => L-Glutamyl-tRNA(Glu). tRNA(Glu) + L-Glutamate + ATP <=> L-Glutamyl-tRNA(Glu) + Diphosphate + AMP (R05578, EC 6.1.1.17). Catalysed by glutamyl-tRNA synthetase: EARS2 (118642790); bifunctional glutamyl/prolyl-tRNA synthetase: EPRS1 (118640581).
* Cob(II)yrinate a,c diamide => Adenosyl cobyrinate a,c diamide. 2 ATP + 2 Cob(II)yrinate a,c diamide + [Reduced NADPH---hemoprotein reductase] <=> 2 Triphosphate + 2 Adenosyl cobyrinate a,c diamide + [Oxidized NADPH---hemoprotein reductase] (R12184, EC 2.5.1.17). Catalysed by cob(I)alamin adenosyltransferase: MMAB (118640084).
* Cob(I)yrinate a,c diamide => Adenosyl cobyrinate a,c diamide. Cob(I)yrinate a,c diamide + ATP <=> Adenosyl cobyrinate a,c diamide + Triphosphate (R05220, EC 2.5.1.17). Catalysed by cob(I)alamin adenosyltransferase: MMAB.
* Uroporphyrinogen I => Coproporphyrinogen I. Uroporphyrinogen I <=> Coproporphyrinogen I + 4 CO2 (R04972, EC 4.1.1.37). Catalysed by uroporphyrinogen decarboxylase: UROD.
* Heme <=> Biliverdin + Fe2+. Heme + 3 [Reduced NADPH---hemoprotein reductase] + 3 Oxygen <=> Biliverdin + CO + Fe2+ + 3 [Oxidized NADPH---hemoprotein reductase] + 3 H2O (R00311, EC 1.14.14.18). Catalysed by heme oxygenase 1: HMOX1 (118624557); heme oxygenase 2: HMOX2 (118641450).
* Fe2+ => Fe3+. Oxygen + 4 Fe2+ + 4 H+ <=> 4 Fe3+ + 2 H2O (R00078, EC 1.16.3.1). Catalysed by ceruloplasmin: CP (118617201), 118617726; hephaestin: HEPHL1 (118628438), HEPH (118635801); frataxin: FXN (118630194).
* Biliverdin => Bilirubin. Bilirubin + NAD+ <=> Biliverdin + NADH + H+ (R02391, EC 1.3.1.24). Catalysed by biliverdin reductase: BLVRA (118619652); biliverdin reductase / flavin reductase: BLVRB (118639318).
* Bilirubin => Bilirubin beta-diglucuronide. 2 UDP-glucuronate + Bilirubin <=> 2 UDP + Bilirubin beta-diglucuronide (R02389, EC 2.4.1.17). Catalysed by glucuronosyltransferase: 118625531, 118633032, 118628744, 118628755, 118628783, 118625067, 118625158, 118625301.
* Bilirubin beta-diglucuronide => D-Urobilinogen. Bilirubin beta-diglucuronide + 2 H2O + 3 Reduced acceptor <=> D-Urobilinogen + 2 D-Glucuronate + 3 Acceptor (R04979, EC 3.2.1.31). Catalysed by beta-glucuronidase: 118641646, 118642784.
* Biliverdin => Bilirubin. Bilirubin + NADP+ <=> Biliverdin + NADPH + H+ (R02393, EC 1.3.1.24). Catalysed by biliverdin reductase: BLVRA; biliverdin reductase / flavin reductase: BLVRB.
* Heme => Cytochrome c. Cytochrome c <=> Apocytochrome c + Heme (R02480, EC 4.4.1.17). Catalysed by cytochrome c heme-lyase: 118635759, 118636537.
* Heme => Heme O. Heme + H2O + trans,trans-Farnesyl diphosphate <=> Heme O + Diphosphate (R07411, EC 2.5.1.141). Catalysed by heme o synthase: 118634936.
* Heme O => Heme A. Heme O + H2O + 2 Acceptor <=> Heme A + 2 Reduced acceptor (R07412, EC 1.17.99.9). Catalysed by heme a synthase: COX15 (118632422).
* Cob(I)alamin => Cobamide coenzyme. ATP + Cob(I)alamin <=> Triphosphate + Cobamide coenzyme (R01492, EC 2.5.1.17). Catalysed by cob(I)alamin adenosyltransferase: MMAB.
* Cobinamide => Adenosyl cobinamide. ATP + Cobinamide <=> Triphosphate + Adenosyl cobinamide (R07268, EC 2.5.1.17). Catalysed by cob(I)alamin adenosyltransferase: MMAB.

Name of this pathway: Porphyrin metabolism - Molossus molossus (Pallas's mastiff bat)
KEGG pathway mmf00860
Class: Metabolism > Metabolism of cofactors and vitamins

Modules complete in this genome
* Heme biosynthesis, animals and fungi, glycine => heme (M00868)
